Organism: Spiribacter salilacus. Proteins placed by automatic annotation (unreviewed entries).

Other members. Genes: GH984_06000 (A0A6N7R023)

Pathway: UDP-alpha-D-xylose biosynthesis (nucleotide-sugar biosynthesis) in Spiribacter salilacus.
